Cdc25c
Organism: Rattus norvegicus (translated from human by orthology)
Modification: dephosphorylation

Substrates and sites (the sources may list a subunit or partner of the modifying enzyme):
Cdk1: Thr14 [DEPOD, HPRD, SIGNOR; PMID 1312880, 11836499, 8440392, 9141461, 9268380, 9585407, 9733650, 10913154, 17634129, 19574738]; Tyr15 [DEPOD, HPRD, SIGNOR; PMID 1312880, 11836499, 8440392, 9141461, 9268380, 9585407, 9733650, 10913154, 19574738, 24643073]
Tp53: Ser15 [HPRD; PMID 16753148]